EMBL GEMs Glycomyces harbinensis CGMCC 4 3516: Cofactor and Prosthetic Group Biosynthesis
Organism: Glycomyces harbinensis CGMCC 4 3516
102 reactions and 89 genes.
The model file names no subsystems; reactions are grouped by the subsystem or pathway that their identifiers have in BiGG, VMH, KEGG or MetaCyc, so a group may be only a fragment of its pathway.

1. 4-amino-4-deoxychorismate synthase, EC 2.6.1.85
   Chorismate + L-Glutamine → 4-amino-4-deoxychorismate + L-Glutamate  (cytosol)
   Genes: WP_091027640.1 and WP_091040443.1

2. 4-aminobenzoate synthase, EC 4.1.3.38
   4-amino-4-deoxychorismate → 4-Aminobenzoate + H+ + Pyruvate  (cytosol)
   Genes: WP_091033196.1

3. Dihydropteroate synthase, EC 2.5.1.15
   4-Aminobenzoate + 6-hydroxymethyl-dihydropterin pyrophosphate → Dihydropteroate + Diphosphate  (cytosol)
   Genes: WP_091030418.1 or WP_091032300.1

4. Dihydrofolate synthase, EC 6.3.2.17
   ATP + Dihydropteroate + L-Glutamate → ADP + 7,8-Dihydrofolate + H+ + Phosphate  (cytosol)
   Genes: WP_091039845.1

5. Dihydrofolate reductase, EC 1.5.1.3
   7,8-Dihydrofolate + H+ + NADPH ⇌ NADP+ + 5,6,7,8-Tetrahydrofolate  (cytosol)

6. 1-deoxy-D-xylulose 5-phosphate synthase, EC 2.2.1.7
   Glyceraldehyde 3-phosphate + H+ + Pyruvate → CO2 + 1-deoxy-D-xylulose 5-phosphate  (cytosol)
   Genes: WP_091031090.1

7. 1-deoxy-D-xylulose reductoisomerase, EC 1.1.1.267
   1-deoxy-D-xylulose 5-phosphate + H+ + NADPH → 2-C-methyl-D-erythritol 4-phosphate + NADP+  (cytosol)
   Genes: WP_091029672.1

8. 2-C-methyl-D-erythritol 4-phosphate cytidylyltransferase, EC 2.7.7.60
   2-C-methyl-D-erythritol 4-phosphate + CTP + H+ → 4-(cytidine 5'-diphospho)-2-C-methyl-D-erythritol + Diphosphate  (cytosol)
   Genes: WP_091032728.1

9. 4-(cytidine 5'-diphospho)-2-C-methyl-D-erythritol kinase, EC 2.7.1.148
   4-(cytidine 5'-diphospho)-2-C-methyl-D-erythritol + ATP → 2-phospho-4-(cytidine 5'-diphospho)-2-C-methyl-D-erythritol + ADP + H+  (cytosol)
   Genes: WP_091032861.1

10. 2-C-methyl-D-erythritol 2,4-cyclodiphosphate synthase, EC 4.6.1.12
   2-phospho-4-(cytidine 5'-diphospho)-2-C-methyl-D-erythritol → 2-C-methyl-D-erythritol 2,4-cyclodiphosphate + CMP  (cytosol)
   Genes: WP_091037354.1

11. 2C-methyl-D-erythritol 2,4 cyclodiphosphate dehydratase
   2-C-methyl-D-erythritol 2,4-cyclodiphosphate + NADH → 1-hydroxy-2-methyl-2-(E)-butenyl 4-diphosphate + H2O + NAD+  (cytosol)
   Genes: WP_091029669.1

12. 1-hydroxy-2-methyl-2-(E)-butenyl 4-diphosphate reductase (dmpp), EC 1.17.1.2
   H+ + 1-hydroxy-2-methyl-2-(E)-butenyl 4-diphosphate + NADH → Dimethylallyl diphosphate + H2O + NAD+  (cytosol)
   Genes: WP_091038391.1 or WP_091040033.1

13. Dimethylallyltranstransferase, EC 2.5.1.1
   Dimethylallyl diphosphate + Isopentenyl diphosphate → Geranyl diphosphate + Diphosphate  (cytosol)
   Genes: WP_091034843.1 or WP_091040299.1

14. Geranyltranstransferase, EC 2.5.1.10
   Geranyl diphosphate + Isopentenyl diphosphate → Farnesyl diphosphate + Diphosphate  (cytosol)
   Genes: WP_091034843.1 or WP_091040250.1

15. Octaprenyl pyrophosphate synthase, EC 2.5.1.90
   Farnesyl diphosphate + 5 Isopentenyl diphosphate → All-trans-Octaprenyl diphosphate + 5 Diphosphate  (cytosol)

16. 1,4-dihydroxy-2-naphthoate octaprenyltransferase
   1,4-Dihydroxy-2-naphthoate + All-trans-Octaprenyl diphosphate → 2-Demethylmenaquinone 8 + CO2 + H+ + Diphosphate  (cytosol)

17. S-adenosylmethione:2-demethylmenaquinone methyltransferase
   2-Demethylmenaquinone 8 + S-Adenosyl-L-methionine → S-Adenosyl-L-homocysteine + H+ + Menaquinone 8  (cytosol)
   Genes: WP_091027945.1 or WP_091039939.1

18. Hydroxybenzoate octaprenyltransferase, EC 2.5.1.39
   4-Hydroxybenzoate + All-trans-Octaprenyl diphosphate → 3-Octaprenyl-4-hydroxybenzoate + Diphosphate  (cytosol)

19. Octaprenyl-hydroxybenzoate decarboxylase, EC 4.1.1.98
   3-Octaprenyl-4-hydroxybenzoate + H+ → 2-Octaprenylphenol + CO2  (cytosol)
   Genes: WP_091031881.1 or WP_091032006.1 or (WP_091031881.1 and WP_091032006.1)

20. 2-Octaprenylphenol hydroxylase
   2-Octaprenylphenol + 0.5 O2 → 2-Octaprenyl-6-hydroxyphenol  (cytosol)
   Genes: WP_091027185.1

21. 1-hydroxy-2-methyl-2-(E)-butenyl 4-diphosphate reductase (ipdp), EC 1.17.1.2
   H+ + 1-hydroxy-2-methyl-2-(E)-butenyl 4-diphosphate + NADH → H2O + Isopentenyl diphosphate + NAD+  (cytosol)
   Genes: WP_091038391.1 or WP_091040033.1

22. Thiazole phosphate synthesis
   ATP + L-Cysteine + 1-deoxy-D-xylulose 5-phosphate + L-Tyrosine → 4-Methyl-5-(2-phosphoethyl)-thiazole + L-Alanine + AMP + CO2 + H+ + H2O + Diphosphate + 4-Hydroxy-benzyl alcohol  (cytosol)
   Genes: WP_091030709.1 or WP_091030715.1

23. Thiamine-phosphate diphosphorylase, EC 2.5.1.3
   2-Methyl-4-amino-5-hydroxymethylpyrimidine diphosphate + 4-Methyl-5-(2-phosphoethyl)-thiazole + H+ → Diphosphate + Thiamin monophosphate  (cytosol)
   Genes: WP_091030706.1 or WP_091030718.1

24. Thiamine-phosphate kinase, EC 2.7.4.16
   ATP + Thiamin monophosphate → ADP + Thiamine diphosphate  (cytosol)
   Genes: WP_091030898.1

25. Acidphosphatase, EC 3.1.3.2
   2 H2O + Thiamine diphosphate → H+ + 2 Phosphate + Thiamin  (cytosol)

26. Alanine transaminase
   L-Alanine + Pyridoxal 5'-phosphate → Pyridoxamine 5'-phosphate + Pyruvate  (cytosol)
   Genes: WP_091037416.1

27. Hypothetical enyme, EC 3.1.3.74
   H2O + Pyridoxamine 5'-phosphate → Phosphate + Pyridoxamine  (cytosol)
   Genes: WP_091032748.1

28. Pyridoxamine kinase, EC 2.7.1.35
   ATP + Pyridoxamine → ADP + H+ + Pyridoxamine 5'-phosphate  (cytosol)

29. Pyridoxamine 5'-phosphate oxidase, EC 1.4.3.5
   H2O + O2 + Pyridoxamine 5'-phosphate → Hydrogen peroxide + Ammonium + Pyridoxal 5'-phosphate  (cytosol)
   Genes: WP_091037066.1

30. D-alanine transaminase
   D-Alanine + Pyridoxal 5'-phosphate → Pyridoxamine 5'-phosphate + Pyruvate  (cytosol)
   Genes: WP_091037416.1

31. Glutamyl-tRNA synthetase, EC 6.1.1.24
   ATP + L-Glutamate + TRNA (Glu) → AMP + L-Glutamyl-tRNA(Glu) + Diphosphate  (cytosol)

32. Glutamyl-tRNA reductase, EC 1.2.1.70
   L-Glutamyl-tRNA(Glu) + H+ + NADPH → L-Glutamate 1-semialdehyde + NADP+ + TRNA (Glu)  (cytosol)
   Genes: WP_091032317.1

33. Glutamate-1-semialdehyde aminotransferase, EC 5.4.3.8
   L-Glutamate 1-semialdehyde ⇌ 5-Amino-4-oxopentanoate  (cytosol)
   Genes: WP_091040129.1

34. Porphobilinogen synthase, EC 4.2.1.24
   2 5-Amino-4-oxopentanoate → H+ + 2 H2O + Porphobilinogen  (cytosol)
   Genes: WP_091032327.1

35. Hydroxymethylbilane synthase, EC 4.3.1.8
   H2O + 4 Porphobilinogen → Hydroxymethylbilane + 4 Ammonium  (cytosol)
   Genes: WP_091032320.1

36. Uroporphyrinogen-III synthase, EC 4.2.1.75
   Hydroxymethylbilane → H2O + Uroporphyrinogen III  (cytosol)
   Genes: WP_091032322.1

37. Uroporphyrinogen methyltransferase, EC 2.1.1.107
   2 S-Adenosyl-L-methionine + Uroporphyrinogen III → 2 S-Adenosyl-L-homocysteine + Dihydrosirohydrochlorin + H+  (cytosol)
   Genes: WP_091040103.1

38. Sirohydrochlorin dehydrogenase (NAD), EC 1.3.1.76
   Dihydrosirohydrochlorin + NAD+ → H+ + NADH + Sirohydrochlorin  (cytosol)
   Genes: WP_091040103.1

39. Sirohydrochlorin ferrochelatase, EC 4.99.1.4
   Fe2+ + Sirohydrochlorin → 3 H+ + Siroheme  (cytosol)
   Genes: WP_091040103.1

40. SHCHD3
   Dihydrosirohydrochlorin + NAD+ → H+ + NADH + Sirohydrochlorin 2  (cytosol)
   Genes: WP_091040103.1

41. Uroporphyrinogen decarboxylase (uroporphyrinogen III), EC 4.1.1.37
   4 H+ + Uroporphyrinogen III → 4 CO2 + Coproporphyrinogen III  (cytosol)
   Genes: WP_091031110.1

42. Coproporphyrinogen oxidase (O2 required), EC 1.3.3.3
   Coproporphyrinogen III + 2 H+ + O2 → 2 CO2 + 2 H2O + Protoporphyrinogen IX  (cytosol)
   Genes: WP_091040703.1

43. Protoporphyrinogen oxidase (aerobic), EC 1.3.3.4
   1.5 O2 + Protoporphyrinogen IX → 3 H2O + Protoporphyrin  (cytosol)
   Genes: WP_091030812.1 or WP_091031113.1

44. Ferrochelatase, EC 4.99.1.1
   Fe2+ + Protoporphyrin → 2 H+ + Protoheme  (cytosol)
   Genes: WP_091034575.1

45. O-Phospho-4-hydroxy-L-threonine:2-oxoglutarate aminotransferase, EC 2.6.1.52
   L-Glutamate + 2-Oxo-3-hydroxy-4-phosphobutanoate ⇌ 2-Oxoglutarate + O-Phospho-4-hydroxy-L-threonine  (cytosol)
   Genes: WP_091040449.1

46. 4-Hydroxy-L-threonine synthase, EC 4.2.3.1
   H2O + O-Phospho-4-hydroxy-L-threonine → 4-Hydroxy-L-threonine + Phosphate  (cytosol)
   Genes: WP_091030800.1

47. 4-Hydroxy-L-threonine kinase, EC 2.7.1
   4-Hydroxy-L-threonine + ATP → ADP + H+ + O-Phospho-4-hydroxy-L-threonine  (cytosol)

48. 4-amino-2-methyl-5-phosphomethylpyrimidine synthetase
   5-amino-1-(5-phospho-D-ribosyl)imidazole + H2O → 4-Amino-2-methyl-5-phosphomethylpyrimidine + 2 Formate + 4 H+  (cytosol)
   Genes: WP_091030721.1

49. Phosphomethylpyrimidine kinase, EC 2.7.4.7
   4-Amino-2-methyl-5-phosphomethylpyrimidine + ATP → 2-Methyl-4-amino-5-hydroxymethylpyrimidine diphosphate + ADP  (cytosol)
   Genes: WP_091030718.1

50. 2-Methyl-4-amino-5-hydroxymethylpyrimidine diphosphatase
   2-Methyl-4-amino-5-hydroxymethylpyrimidine diphosphate + H2O → 4-Amino-2-methyl-5-phosphomethylpyrimidine + H+ + Phosphate  (cytosol)
   Genes: WP_091032946.1

51. 4-amino-2-methyl-5-phosphomethylpyrimidine synthetase
   5-amino-1-(5-phospho-D-ribosyl)imidazole + H2O + NAD+ → 4-Amino-2-methyl-5-phosphomethylpyrimidine + 2 Formate + 3 H+ + NADH  (cytosol)
   Genes: WP_091030721.1

52. 5-amino-6-(5-phosphoribosylamino)uracil reductase, EC 1.1.1.193
   5-Amino-6-(5'-phosphoribosylamino)uracil + H+ + NADPH → 5-Amino-6-(5'-phosphoribitylamino)uracil + NADP+  (cytosol)
   Genes: WP_091030230.1 or WP_091031009.1

53. Pyrimidine phosphatase, EC 3.1.3.-
   5-Amino-6-(5'-phosphoribitylamino)uracil + H2O → 4-(1-D-Ribitylamino)-5-aminouracil + Phosphate  (cytosol)

54. Riboflavin synthase, EC 2.5.1.78
   4-(1-D-Ribitylamino)-5-aminouracil + 3,4-dihydroxy-2-butanone 4-phosphate → 6,7-Dimethyl-8-(1-D-ribityl)lumazine + 2 H2O + Phosphate  (cytosol)
   Genes: WP_091034503.1 and WP_091034509.1

55. Riboflavin synthase, EC 2.5.1.9
   2 6,7-Dimethyl-8-(1-D-ribityl)lumazine → 4-(1-D-Ribitylamino)-5-aminouracil + Riboflavin  (cytosol)
   Genes: WP_091034503.1 and WP_091034509.1

56. Riboflavin kinase, EC 2.7.1.26
   ATP + Riboflavin → ADP + FMN + H+  (cytosol)
   Genes: WP_091029954.1 or WP_091040674.1

57. FMN adenylyltransferase, EC 2.7.7.2
   ATP + FMN + H+ → FAD + Diphosphate  (cytosol)
   Genes: WP_091029954.1

58. FMN reductase, EC 1.5.1.42
   FMN + H+ + NADH → Reduced FMN + NAD+  (cytosol)
   Genes: WP_091028685.1 or WP_091033125.1

59. FMN reductase, EC 1.5.1.39
   FMN + H+ + NADPH → Reduced FMN + NADP+  (cytosol)
   Genes: WP_091028685.1

60. Aspartate 1-decarboxylase, EC 4.1.1.15
   L-Aspartate + H+ → Beta-Alanine + CO2  (cytosol)
   Genes: WP_091030275.1 or WP_091032898.1

61. Pantothenate synthase, EC 6.3.2.1
   Beta-Alanine + ATP + (R)-Pantoate → AMP + H+ + (R)-Pantothenate + Diphosphate  (cytosol)
   Genes: WP_091032901.1

62. Pantothenate kinase, EC 2.7.1.33
   ATP + (R)-Pantothenate → D-4'-Phosphopantothenate + ADP + H+  (cytosol)
   Genes: WP_091032888.1

63. Phosphopantothenate-cysteine ligase, EC 6.3.2.5
   D-4'-Phosphopantothenate + CTP + L-Cysteine → N-((R)-4-Phosphopantothenoyl)-L-cysteine + CMP + H+ + Diphosphate  (cytosol)
   Genes: WP_091034421.1 or WP_091039716.1

64. Phosphopantothenoylcysteine decarboxylase, EC 4.1.1.36
   N-((R)-4-Phosphopantothenoyl)-L-cysteine + H+ → CO2 + Pantetheine 4'-phosphate  (cytosol)
   Genes: WP_091034421.1 or WP_091039716.1

65. Pantetheine-phosphate adenylyltransferase, EC 2.7.7.3
   ATP + H+ + Pantetheine 4'-phosphate → Dephospho-CoA + Diphosphate  (cytosol)
   Genes: WP_091030916.1

66. Dephospho-CoA kinase, EC 2.7.1.24
   ATP + Dephospho-CoA → ADP + CoA + H+  (cytosol)
   Genes: WP_091038389.1

67. L-aspartate oxidase, EC 1.5.99
   L-Aspartate + Fumarate → H+ + Iminoaspartate + Succinate  (cytosol)
   Genes: WP_091033855.1

68. Quinolinate synthase, EC 2.5.1.72
   Dihydroxyacetone phosphate + Iminoaspartate → 2 H2O + Phosphate + Quinolinate  (cytosol)
   Genes: WP_091031190.1

69. Nicotinate-nucleotide diphosphorylase (carboxylating), EC 2.4.2.19
   2 H+ + 5-Phospho-alpha-D-ribose 1-diphosphate + Quinolinate → CO2 + Nicotinate D-ribonucleotide + Diphosphate  (cytosol)
   Genes: WP_091032891.1

70. Biotin synthase, EC 2.8.1.6
   Dethiobiotin + 2 Sulfur ⇌ Biotin + Hydrogen sulfide  (cytosol)
   Genes: WP_091038375.1

71. 3,4-Dihydroxy-2-butanone-4-phosphate synthase, EC 4.1.99.12
   D-Ribulose 5-phosphate → 3,4-dihydroxy-2-butanone 4-phosphate + Formate + H+  (cytosol)

72. Erythrose 4-phosphate dehydrogenase, EC 1.2.1.72
   D-Erythrose 4-phosphate + H2O + NAD+ ⇌ 4-Phospho-D-erythronate + 2 H+ + NADH  (cytosol)

73. Erythronate 4-phosphate (4per) dehydrogenase, EC 1.1.1.290
   4-Phospho-D-erythronate + NAD+ ⇌ H+ + NADH + 2-Oxo-3-hydroxy-4-phosphobutanoate  (cytosol)

74. GDP diphosphokinase, EC 2.7.6.5
   ATP + GDP → AMP + H+ + Guanosine 3',5'-bis(diphosphate)  (cytosol)

75. Guanosine-3',5'-bis(diphosphate) 3'-diphosphatase, EC 3.1.7.2
   H2O + Guanosine 3',5'-bis(diphosphate) → GDP + Diphosphate  (cytosol)
   Genes: WP_091030528.1

76. GTP cyclohydrolase I, EC 3.5.4.16
   GTP + H2O → 2-Amino-4-hydroxy-6-(erythro-1,2,3-trihydroxypropyl)dihydropteridine triphosphate + Formate + H+  (cytosol)
   Genes: WP_091040165.1

77. Dihydroneopterin triphosphate pyrophosphatase, EC 3.6.1.67
   2-Amino-4-hydroxy-6-(erythro-1,2,3-trihydroxypropyl)dihydropteridine triphosphate + H2O → Dihydroneopterin monophosphate + H+ + Diphosphate  (cytosol)
   Genes: WP_091033818.1 or WP_091034970.1 or WP_091038464.1 or WP_091040679.1

78. Dihydroneopterin monophosphate dephosphorylase, EC 3.6.1.-
   Dihydroneopterin monophosphate + H2O → Dihydroneopterin + Phosphate  (cytosol)
   Genes: WP_091034970.1 or WP_091037323.1

79. Dihydroneopterin aldolase reversible, EC 4.1.2.25
   Dihydroneopterin ⇌ 6-hydroxymethyl dihydropterin + Glycolaldehyde  (cytosol)
   Genes: WP_091037509.1

80. 6-hydroxymethyl-dihydropterin pyrophosphokinase, EC 2.7.6.3
   6-hydroxymethyl dihydropterin + ATP → 6-hydroxymethyl-dihydropterin pyrophosphate + AMP + H+  (cytosol)

81. GTP diphosphokinase, EC 2.7.6.5
   ATP + GTP → AMP + Guanosine 3'-diphosphate 5'-triphosphate + H+  (cytosol)
   Genes: WP_091039698.1

82. Guanosine 3'-diphosphate 5'-triphosphate 3'-diphosphatase, EC 3.1.7.2
   Guanosine 3'-diphosphate 5'-triphosphate + H2O → GTP + Diphosphate  (cytosol)
   Genes: WP_091030528.1

83. Hydroxyethylthiazole kinase, EC 2.7.1.50
   4-Methyl-5-(2-hydroxyethyl)-thiazole + ATP → 4-Methyl-5-(2-phosphoethyl)-thiazole + ADP + H+  (cytosol)

84. Hydroxymethylpyrimidine kinase (ATP), EC 2.7.1.49
   4-Amino-5-hydroxymethyl-2-methylpyrimidine + ATP → 4-Amino-2-methyl-5-phosphomethylpyrimidine + ADP + H+  (cytosol)
   Genes: WP_091030718.1

85. Lipoyl(octanoyl) transferase
   H+ + Octanoyl-ACP (n-C8:0ACP) → Acyl carrier protein + Octanoate (protein bound)  (cytosol)
   Genes: WP_091029153.1

86. Lipoate synthase
   [4Fe-4S] iron-sulfur cluster + 2 S-Adenosyl-L-methionine + H+ + NAD+ + Octanoate (protein bound) → [2Fe-2S] iron-sulfur cluster + 2 5'-Deoxyadenosine + 2 Fe2+ + Lipoate (protein bound) + 2 L-Methionine + NADH  (cytosol)
   Genes: WP_091029048.1

87. Biotin synthase
   [2Fe-2S] iron-sulfur cluster + S-Adenosyl-L-methionine + Dethiobiotin → [2Fe-1S] desulfurated iron-sulfur cluster + Biotin + 5'-Deoxyadenosine + H+ + L-Methionine  (cytosol)

88. ISC [2Fe-2S] regeneration
   [2Fe-1S] desulfurated iron-sulfur cluster + IscS with bound sulfur + IscU scaffold protein → 4 H+ + IscS sulfur acceptor protein + IscU with bound [2Fe-2S] cluster  (cytosol)
   Genes: (WP_091031216.1 and WP_091034322.1) or (WP_091034322.1 and WP_091038615.1)

89. ISC Cysteine desulfuration
   L-Cysteine + IscS sulfur acceptor protein → L-Alanine + IscS with bound sulfur  (cytosol)
   Genes: WP_091031216.1 or WP_091038615.1

90. ISC [2Fe-2S] Synthesis II
   FADH2 + 2 Fe2+ + 2 IscS with bound sulfur + IscU with bound [2Fe-2S] cluster → FAD + 6 H+ + 2 IscS sulfur acceptor protein + IscU with two bound [2Fe-2S] clusters  (cytosol)
   Genes: (WP_091031216.1 and WP_091034322.1) or (WP_091034322.1 and WP_091038615.1)

91. ISC [4Fe-4S] Reduction
   FADH2 + 2 H+ + IscU with two bound [2Fe-2S] clusters → FAD + IscU with bound [4Fe-4S] cluster  (cytosol)
   Genes: WP_091034322.1 or (WP_091031216.1 and WP_091034322.1) or (WP_091034322.1 and WP_091038615.1)

92. ISC [4Fe-4S] Transfer
   4 H+ + IscU with bound [4Fe-4S] cluster → [4Fe-4S] iron-sulfur cluster + IscU scaffold protein  (cytosol)
   Genes: (WP_091031194.1 and WP_091034322.1) or (WP_091031216.1 and WP_091034322.1) or (WP_091034322.1 and WP_091038615.1)

93. ISC [2Fe-2S] Transfer
   4 H+ + IscU with bound [2Fe-2S] cluster → [2Fe-2S] iron-sulfur cluster + IscU scaffold protein  (cytosol)
   Genes: (WP_091031194.1 and WP_091034322.1) or (WP_091031216.1 and WP_091034322.1) or (WP_091034322.1 and WP_091038615.1)

94. 5'-deoxyadenosine nuclosidase
   5'-Deoxyadenosine + H2O → 5'-deoxyribose + Adenine  (cytosol)

95. 3-methyl-2-oxobutanoate hydroxymethyltransferase, EC 2.1.2.11
   3-Methyl-2-oxobutanoate + H2O + 5,10-Methylenetetrahydrofolate → 2-Dehydropantoate + 5,6,7,8-Tetrahydrofolate  (cytosol)
   Genes: WP_091031225.1

96. 2-dehydropantoate 2-reductase, EC 1.1.1.169
   2-Dehydropantoate + H+ + NADPH → NADP+ + (R)-Pantoate  (cytosol)
   Genes: WP_091040633.1

97. NAD diphosphatase, EC 3.6.1.9
   H2O + NAD+ → AMP + 2 H+ + NMN  (cytosol)
   Genes: WP_091038633.1 or WP_091039452.1

98. Nicotinamide-nucleotide adenylyltransferase, EC 2.7.7.18
   ATP + H+ + NMN → NAD+ + Diphosphate  (cytosol)
   Genes: WP_091040085.1 or WP_091040741.1

99. NAD kinase, EC 2.7.1.23
   ATP + NAD+ → ADP + H+ + NADP+  (cytosol)
   Genes: WP_091038342.1

100. NAD nucleosidase, EC 3.5.1.-
   H2O + NAD+ → ADPribose + H+ + Nicotinamide  (cytosol)

101. Nicotinamidase, EC 3.5.1.19
   H2O + Nicotinamide → Nicotinate + Ammonium  (cytosol)
   Genes: WP_091040245.1

102. NAD synthase (nh3), EC 6.3.1.5
   ATP + Deamino-NAD+ + Ammonium → AMP + H+ + NAD+ + Diphosphate  (cytosol)
   Genes: WP_091031223.1

Genes: WP_091032946.1, WP_091030800.1, WP_091033196.1, WP_091027640.1, WP_091040443.1, WP_091037416.1, WP_091027945.1, WP_091039939.1, WP_091030721.1, WP_091030230.1, WP_091031009.1, WP_091030275.1, WP_091032898.1, WP_091033855.1, WP_091038375.1, WP_091032861.1, WP_091040703.1, WP_091039845.1, WP_091037509.1, WP_091030418.1, WP_091032300.1, WP_091034843.1, WP_091040299.1, WP_091038391.1, WP_091040033.1, WP_091034970.1, WP_091037323.1, WP_091033818.1, WP_091038464.1, WP_091040679.1, WP_091038389.1, WP_091040633.1, WP_091029672.1, WP_091031090.1, WP_091034575.1, WP_091029954.1, WP_091028685.1, WP_091033125.1, WP_091040129.1, WP_091030528.1, WP_091032317.1, WP_091040250.1, WP_091040165.1, WP_091039698.1, WP_091032320.1, WP_091030718.1, WP_091032748.1, WP_091031216.1, WP_091034322.1, WP_091038615.1, WP_091031194.1, WP_091029153.1, WP_091029048.1, WP_091029669.1, WP_091037354.1, WP_091032728.1, WP_091031225.1, WP_091038633.1, WP_091039452.1, WP_091038342.1, WP_091031223.1, WP_091040085.1, WP_091040741.1, WP_091040245.1, WP_091032891.1, WP_091040449.1, WP_091031881.1, WP_091032006.1, WP_091027185.1, WP_091032901.1, WP_091032888.1, WP_091032327.1, WP_091034421.1, WP_091039716.1, WP_091030812.1, WP_091031113.1, WP_091030916.1, WP_091037066.1, WP_091031190.1, WP_091040674.1, WP_091034503.1, WP_091034509.1, WP_091040103.1, WP_091030709.1, WP_091030715.1, WP_091030898.1, WP_091030706.1, WP_091032322.1, WP_091031110.1